EMBL GEMs Buchnera aphidicola Cinara tujafilina, a genome-scale metabolic model of Buchnera aphidicola Cinara tujafilina: subsystems with one or two reactions
The model file names no subsystems; reactions are grouped by the subsystem or pathway that their identifiers have in BiGG, VMH, KEGG or MetaCyc, so a group may be only a fragment of its pathway.

Aminosugars metabolism
- N-Acetyl-D-glucosamine 6-phosphate <-> N-Acetyl-D-glucosamine 1-phosphate in the cytosol. Phosphoacetylglucosamine mutase (EC 5.4.2.3), no gene assigned.

Purine metabolism
- 5-Amino-1-(5-Phospho-D-ribosyl)imidazole-4-carboxamide + ATP + Formate -> ADP + 5-Formamido-1-(5-phospho-D-ribosyl)imidazole-4-carboxamide + Phosphate in the cytosol. AICART2 (EC 6.3.4.23), no gene assigned.

Citric Acid Cycle
- 2-Oxoglutarate + CoA + NAD+ -> CO2 + NADH + Succinyl-CoA in the cytosol. 2-Oxogluterate dehydrogenase (EC 2.3.1.61), encoded by WP_013877863.1 and WP_013877916.1 and WP_013877917.1.

Ubiquinone Biosynthesis
- 2-Demethylmenaquinone 8 + S-Adenosyl-L-methionine + H+ -> S-Adenosyl-L-homocysteine + Menaquinol 8 in the cytosol. S-adenosylmethione:2-demthylmenaquinone methyltransferase (menaquinone 8), no gene assigned.

Sulfur metabolism
- Adenosine 5'-phosphosulfate + Reduced thioredoxin -> AMP + 2 H+ + Sulfite + Oxidized thioredoxin in the cytosol. Adenosine 5'-phosphosulfate reductase; (EC 1.8.4.10), no gene assigned.

ARG transport
- Ornithine [cytosol] + L-Arginine [extracellular space] <-> L-Arginine [cytosol] + Ornithine [extracellular space]. Arginine/ornithine antiporter, no gene assigned.

Alanine and Aspartate Metabolism
- 4-Phospho-L-aspartate + H+ + NADPH -> L-Aspartate 4-semialdehyde + NADP+ + Phosphate in the cytosol. Aspartate semialdehyde dehydrogenase  irreversible (EC 1.2.1.11), encoded by WP_013878002.1.

Aromatic Compound degradation
- ATP + CoA + 4 H+ + Benzoate -> AMP + Diphosphate + Benzoyl-CoA in the cytosol. Benzoate CoA ligase (EC 6.2.1.25), no gene assigned.
- CoA + 4 H+ + O-Succinylbenzoyl-CoA <-> Succinyl-CoA + Benzoyl-CoA in the cytosol. Benzoylsuccinyl-CoA thiolase, no gene assigned.

Nitrogen metabolism
- ATP + CO2 + Ammonium <-> ADP + Carbamoyl phosphate + 2 H+ in the cytosol. Carbamate kinase (EC 2.7.2.2), no gene assigned.
- L-Glutamate + H2O + NAD+ <-> 2-Oxoglutarate + 2 H+ + NADH + Ammonia in the cytosol. Glutamate dehydrogenase (NAD) (EC 1.4.1.3), no gene assigned.

Methionine Metabolism
- ATP + H2O + L-Methionine -> S-Adenosyl-L-methionine + Phosphate + Diphosphate in the cytosol. Methionine adenosyltransferase (EC 2.5.1.6), no gene assigned.
- S-Adenosyl-L-methionine + Cytosine <-> S-Adenosyl-L-homocysteine + H+ + 5-Methylcytosine in the cytosol. Cytosine 5 methyltransferase (EC 2.1.1.37), no gene assigned.

Fatty acid synthesis
- 2 H+ + Malonyl-[acyl-carrier protein] + Myristoyl-ACP (n-C14:0ACP) + NADPH -> Acyl carrier protein + CO2 + H2O + Cis-hexadec-9-enoyl-[acyl-carrier protein] (n-C16:1) + NADP+ in the cytosol. Fatty acid biosynthesis (n-C16:1), no gene assigned.
- 2 H+ + Malonyl-[acyl-carrier protein] + NADPH + Palmitoyl-ACP (n-C16:0ACP) -> Acyl carrier protein + CO2 + H2O + NADP+ + Cis-octadec-11-enoyl-[acyl-carrier protein] (n-C18:1) in the cytosol. Fatty acid biosynthesis (n-C18:1), no gene assigned.

Iron uptake and metabolism
- 2 Flavodoxin semi oxidized + NADPH -> 2 Flavodoxin reduced + H+ + NADP+ in the cytosol. Flavodoxin reductase (NADPH), encoded by WP_013878083.1 and WP_049769261.1.

Glutamate metabolism
- 2-Oxoglutarate + L-Glutamine + H+ + NADPH -> 2 L-Glutamate + NADP+ in the cytosol. Glutamate synthase (NADPH) (EC 1.4.1.13), no gene assigned.

Methylglyoxal Metabolism
- H2O + (R)-S-Lactoylglutathione -> Reduced glutathione + H+ + D-Lactate in the cytosol. Hydroxyacylglutathione hydrolase (EC 3.1.2.6), encoded by WP_013877882.1.
- Dihydroxyacetone phosphate -> Methylglyoxal + Phosphate in the cytosol. Methylglyoxal synthase (EC 4.2.3.3), spontaneous (no gene).

Calvin cycle/Pentose phosphate pathway
- (R)-S-Lactoylglutathione <-> Reduced glutathione + Methylglyoxal in the cytosol. Glyoxalase I; Ni-dependent (EC 4.4.1.5), no gene assigned.

Butanoate metabolism
- CO2 + H2O <-> H+ + Bicarbonate in the cytosol. HCO3 equilibration reaction (EC 4.2.1.1), spontaneous (no gene).

Glycine, serine, alanine, and threonine metabolism
- L-Homoserine + NAD+ <-> L-Aspartate 4-semialdehyde + H+ + NADH in the cytosol. HSDx (EC 1.1.1.3), no gene assigned.

Amino acids and related molecules
- D-erythro-1-(Imidazol-4-yl)glycerol 3-phosphate + H+ -> H2O + 3-(Imidazol-4-yl)-2-oxopropyl phosphate in the cytosol. Imidazoleglycerol phosphate dehydratase (EC 4.2.1.19), no gene assigned.

Nucleotide Metabolism
- H+ + H2O + 5-Methylcytosine <-> Ammonium + Thymine in the cytosol. 5-Methylcytosine aminohydrolase (EC 3.5.4.1), encoded by WP_013877887.1.

Terpenoid backbone biosynthesis
- 2-C-methyl-D-erythritol 2,4-cyclodiphosphate + NADPH -> 1-hydroxy-2-methyl-2-(E)-butenyl 4-diphosphate + H2O + NADP+ in the cytosol. 2C-methyl-D-erythritol 2,4 cyclodiphosphate dehydratase, no gene assigned.

Inositol phosphate metabolism
- D-Glucose 6-phosphate -> 1D-myo-Inositol 1-phosphate in the cytosol. Myo Inositol 1 phosphate synthase (EC 5.5.1.4), no gene assigned.

Nucleotides and nucleic acids
- DCTP + NAD+ -> DCDP + H+ + NADP+ in the cytosol. NAD kinase  dCTP (EC 2.7.1.23), no gene assigned.

Other
- H+ + Ammonia <-> Ammonium in the cytosol. Ammomnium proton dissociation, spontaneous (no gene).

Inorganic Ion Transport and Metabolism
- Ammonium [periplasm] <-> Ammonium [cytosol]. Ammonia reversible transport (periplasm), spontaneous (no gene).

Biomass and maintenance functions
- ATP + H2O -> ADP + H+ + Phosphate in the cytosol. Nucleoside-triphosphatase (ATP) (EC 3.6.4.9), encoded by WP_013877828.1 or WP_013877966.1.
- ATP + H2O -> ADP + H+ + Phosphate in the cytosol. ATP maintenance requirement (EC 3.6.1.15, 3.6.1.3, 3.6.1.5), spontaneous (no gene).

Nitrite metabolism
- Nitrate + Reduced thioredoxin -> H2O + Nitrite + Oxidized thioredoxin in the cytosol. NTRARz, encoded by WP_013877849.1.

Central Metabolism
- Acetoacetate + Succinyl-CoA -> Acetoacetyl-CoA + Succinate in the cytosol. 3-oxoacid CoA-transferase (Succinyl-CoA: acetoacetate) (EC 2.8.3.5), no gene assigned.

Glycolysis
- CoA + FMN + H+ + Pyruvate -> Acetyl-CoA + CO2 + Reduced FMN in the cytosol. PDH2, no gene assigned.

Glycine and Serine Metabolism
- 3-Phospho-D-glycerate + NAD+ -> 3-Phosphohydroxypyruvate + H+ + NADH in the cytosol. Phosphoglycerate dehydrogenase (EC 1.1.1.95), no gene assigned.
- 3-Phosphohydroxypyruvate + L-Glutamate -> 2-Oxoglutarate + O-Phospho-L-serine in the cytosol. Phosphoserine transaminase (EC 2.6.1.52), encoded by WP_013877924.1.

Amino Acid Metabolism
- Glyceraldehyde 3-phosphate + L-Glutamine + Alpha-D-Ribose 5-phosphate -> L-Glutamate + H+ + 3 H2O + Phosphate + Pyridoxal 5'-phosphate in the cytosol. Pyridoxal-5-phosphate synthase, no gene assigned.

Anaplerotic Reactions
- H2O + Diphosphate -> H+ + 2 Phosphate in the cytosol. Inorganic diphosphatase (EC 3.6.1.1), encoded by WP_013877784.1.

ATP-driven transport
- ATP [cytosol] + H2O [cytosol] + L-Threonine [extracellular space] -> ADP [cytosol] + H+ [cytosol] + Phosphate [cytosol] + L-Threonine [cytosol]. L-threonine transport via ABC system, no gene assigned.

Nucleotide interconversion
- DUMP + Reduced FMN + 5,10-Methylenetetrahydrofolate -> DTMP + FMN + 5,6,7,8-Tetrahydrofolate in the cytosol. TMDSf (EC 2.1.1.45), no gene assigned.

Oxidative Phosphorylation
- H+ + NADPH + Oxidized thioredoxin -> NADP+ + Reduced thioredoxin in the cytosol. Thioredoxin reductase (NADPH) (EC 1.8.1.9), encoded by WP_013877926.1 or (WP_013877926.1 and WP_013878086.1).

Pyrimidine metabolism
- ITP + Uridine -> H+ + IDP + UMP in the cytosol. Uridine kinase (ITP:Uridine) (EC 2.7.1.48), no gene assigned.